One subsystem of EMBL GEMs Legionella gratiana Lyon 8420412, a genome-scale metabolic model of Legionella gratiana Lyon 8420412: 12 reactions and 8 genes.
The model file names no subsystems; reactions are grouped by the subsystem or pathway that their identifiers have in BiGG, VMH, KEGG or MetaCyc, so a group may be only a fragment of its pathway.

reaction | equation | compartment | EC | gene rule | PMID
3-hydroxyisobutyryl-CoA hydrolase | H2O + (S)-3-Hydroxyisobutyryl-CoA → Coenzyme A + H+ + 3-Hydroxy-2-methylpropanoate | cytosol | 3.1.2.4 | - | -
3-hydroxyisobutyrate dehydrogenase | Nicotinamide adenine dinucleotide + 3-Hydroxy-2-methylpropanoate → H+ + Nicotinamide adenine dinucleotide - reduced + (S)-Methylmalonate semialdehyde | cytosol | 1.1.1.35 | WP_083502867.1 | -
Acetolactate synthase | H+ + 2 Pyruvate → (S)-2-Acetolactate + CO2 | cytosol | 2.2.1.6 | WP_058500133.1 | -
Ketol-acid reductoisomerase (2,3-dihydroxy-3-methylbutanoate) | (R)-2,3-Dihydroxy-3-methylbutanoate + Nicotinamide adenine dinucleotide phosphate ⇌ (S)-2-Acetolactate + H+ + Nicotinamide adenine dinucleotide phosphate - reduced | cytosol | 1.1.1.86 | - | -
Acyl CoA dehydrogenase  isobutyryl CoA | O2 + 2 Isobutyryl-CoA → 2 H2O + 2 2-Methylprop-2-enoyl-CoA | cytosol | 1.3.99.2 | WP_058498994.1 | -
Dihydroxy-acid dehydratase (2,3-dihydroxy-3-methylbutanoate) | (R)-2,3-Dihydroxy-3-methylbutanoate → 3-Methyl-2-oxobutanoate + H2O | cytosol | 4.2.1.9 | WP_058500154.1 | -
Valine dehydrogenase | H2O + Nicotinamide adenine dinucleotide + L-Valine ⇌ 3-Methyl-2-oxobutanoate + H+ + Nicotinamide adenine dinucleotide - reduced + Ammonium | cytosol | 1.4.1.23, 1.4.1.9 | WP_058497984.1 | -
Valine transaminase | 2-Oxoglutarate + L-Valine ⇌ 3-Methyl-2-oxobutanoate + L-Glutamate | cytosol | 2.6.1.6 | WP_058499869.1 | -
Isoleucine transaminase | 2-Oxoglutarate + L-Isoleucine ⇌ (S)-3-Methyl-2-oxopentanoate + L-Glutamate | cytosol | 2.6.1.42 | WP_058499869.1 | -
Leucine transaminase | 2-Oxoglutarate + L-Leucine ⇌ 4-Methyl-2-oxopentanoate + L-Glutamate | cytosol | 2.6.1.67 | WP_058499869.1 | -
L leucine dehydrogenase | H2O + L-Leucine + Nicotinamide adenine dinucleotide ⇌ 4-Methyl-2-oxopentanoate + H+ + Nicotinamide adenine dinucleotide - reduced + Ammonium | cytosol | 1.4.1.9 | WP_058497984.1 | -
L-threonine deaminase | L-Threonine → 2-Oxobutanoate + Ammonium | cytosol | 4.3.1.19 | WP_058498674.1 or WP_058498737.1 | -

Subsystem: Valine, leucine, and isoleucine metabolism